A KEGG organism pathway
Organism: Chryseobacterium carnipullorum (Prokaryotes > Bacteria > Bacteroidota > Chryseobacterium)
Derived from the reference map by orthology, which does not show that the pathway is active here.

[Reactions]
di-trans,poly-cis-Undecaprenyl diphosphate => di-trans,poly-cis-Undecaprenyl phosphate. di-trans,poly-cis-Undecaprenyl diphosphate + H2O <=> di-trans,poly-cis-Undecaprenyl phosphate + Orthophosphate (R05627, EC 3.6.1.27). Catalysed by undecaprenyl-diphosphatase: EG346_23400; undecaprenyl-diphosphatase: EG346_22290.
UDP-N-acetyl-D-glucosamine + di-trans,poly-cis-Undecaprenyl phosphate => N-Acetyl-alpha-D-glucosaminyl-diphospho-ditrans,octacis-undecaprenol. UDP-N-acetyl-D-glucosamine + di-trans,poly-cis-Undecaprenyl phosphate <=> N-Acetyl-alpha-D-glucosaminyl-diphospho-ditrans,octacis-undecaprenol + UMP (R12859, EC 2.7.8.33). Catalysed by UDP-GlcNAc:undecaprenyl-phosphate/decaprenyl-phosphate GlcNAc-1-phosphate transferase: EG346_08365, EG346_15245.

This pathway is Teichoic acid biosynthesis - Chryseobacterium carnipullorum.
KEGG pathway ccau00552
Class: Metabolism > Glycan biosynthesis and metabolism
